# Cell wall organisation > hemicellulose > xyloglucan > biosynthesis > 1,4-beta-glucan synthase (CSLC)

Organism: Solanum tuberosum
Source: MapMan bin assignment (PLAZA 5.0)

Genes assigned to this bin (4):
- PGSC0003DMG400011541
- LOC102580102 (probable xyloglucan glycosyltransferase 12)
- LOC102578680 (probable xyloglucan glycosyltransferase 5)
- LOC102588069 (xyloglucan glycosyltransferase 4)

Identifier: 21.2.1.1.1
Parent bin: Cell wall organisation > hemicellulose > xyloglucan > biosynthesis
